A KEGG organism pathway
Organism: Psychroserpens ponticola (Prokaryotes > Bacteria > Bacteroidota > Psychroserpens)
Projected from a reference pathway through KEGG orthologs, so not all of it need apply to this organism.

Reaction sequence 1 (genes listed for only part of it)
Step 1: GTP => 2,5-Diamino-6-(5-phospho-D-ribosylamino)pyrimidin-4(3H)-one. GTP + 4 H2O <=> Formate + 2,5-Diamino-6-(5-phospho-D-ribosylamino)pyrimidin-4(3H)-one + 2 Orthophosphate (R00425, EC 3.5.4.25). Catalysed by 3,4-dihydroxy 2-butanone 4-phosphate synthase / GTP cyclohydrolase II: ribB (MUN68_005350).
Step 2: 2,5-Diamino-6-(5-phospho-D-ribosylamino)pyrimidin-4(3H)-one => 5-Amino-6-(5'-phosphoribosylamino)uracil. 2,5-Diamino-6-(5-phospho-D-ribosylamino)pyrimidin-4(3H)-one + H2O <=> 5-Amino-6-(5'-phosphoribosylamino)uracil + Ammonia (R03459, EC 3.5.4.26). Catalysed by diaminohydroxyphosphoribosylaminopyrimidine deaminase / 5-amino-6-(5-phosphoribosylamino)uracil reductase: ribD (MUN68_010655).
Step 3: 5-Amino-6-(5'-phosphoribosylamino)uracil => 5-Amino-6-(5'-phospho-D-ribitylamino)uracil. 5-Amino-6-(5'-phospho-D-ribitylamino)uracil + NADP+ <=> 5-Amino-6-(5'-phosphoribosylamino)uracil + NADPH + H+ (R03458, EC 1.1.1.193). Catalysed by diaminohydroxyphosphoribosylaminopyrimidine deaminase / 5-amino-6-(5-phosphoribosylamino)uracil reductase: ribD.
Step 4: 5-Amino-6-(5'-phospho-D-ribitylamino)uracil => 5-Amino-6-(1-D-ribitylamino)uracil. Reaction R07280. No gene is listed for this step.
Step 5: New starting compound: D-Ribulose 5-phosphate => L-3,4-Dihydroxybutan-2-one 4-phosphate. D-Ribulose 5-phosphate <=> L-3,4-Dihydroxybutan-2-one 4-phosphate + Formate (R07281, EC 4.1.99.12). Catalysed by 3,4-dihydroxy 2-butanone 4-phosphate synthase / GTP cyclohydrolase II: ribB.
Step 6: 5-Amino-6-(1-D-ribitylamino)uracil + L-3,4-Dihydroxybutan-2-one 4-phosphate => 6,7-Dimethyl-8-(D-ribityl)lumazine. 5-Amino-6-(1-D-ribitylamino)uracil + L-3,4-Dihydroxybutan-2-one 4-phosphate <=> 6,7-Dimethyl-8-(D-ribityl)lumazine + 2 H2O + Orthophosphate (R04457, EC 2.5.1.78). Catalysed by 6,7-dimethyl-8-ribityllumazine synthase: ribH (MUN68_003515).
Step 7: 6,7-Dimethyl-8-(D-ribityl)lumazine => Riboflavin. 2 6,7-Dimethyl-8-(D-ribityl)lumazine <=> Riboflavin + 5-Amino-6-(1-D-ribitylamino)uracil (R00066, EC 2.5.1.9). Catalysed by riboflavin synthase: MUN68_017020.
Step 8: Riboflavin => FMN. ATP + Riboflavin <=> ADP + FMN (R00549, EC 2.7.1.26). Catalysed by riboflavin kinase / FMN adenylyltransferase: MUN68_000155.
Step 9: FMN => FAD. ATP + FMN <=> Diphosphate + FAD (R00161, EC 2.7.7.2). Catalysed by riboflavin kinase / FMN adenylyltransferase: MUN68_000155.

Compounds on the reference map, across all species
FAD; GTP; FMN; D-Ribulose 5-phosphate; Dimethylallyl diphosphate; Riboflavin; Ribitol; Reduced riboflavin; 5-Amino-6-(5'-phosphoribosylamino)uracil; 2,5-Diamino-6-(5-phospho-D-ribosylamino)pyrimidin-4(3H)-one; FADH2; Prenol; Lumichrome; Reduced FMN; Dimethylbenzimidazole; 6,7-Dimethyl-8-(D-ribityl)lumazine; 5-Amino-6-(5'-phospho-D-ribitylamino)uracil; 5-Amino-6-(1-D-ribitylamino)uracil; 7-Hydroxy-6-methyl-8-ribityllumazine; L-3,4-Dihydroxybutan-2-one 4-phosphate; 2-Amino-5-formylamino-6-(5-phospho-D-ribosylamino)pyrimidin-4(3H)-one; 2,5-Diamino-6-(5-phospho-D-ribitylamino)pyrimidin-4(3H)-one; Dimethylallyl phosphate; Prenylated FMNH2

Name of this pathway: Riboflavin metabolism - Psychroserpens ponticola
KEGG pathway ppon00740
Class: Metabolism > Metabolism of cofactors and vitamins

Related pathways
* Pentose phosphate pathway; Pentose and glucuronate interconversions; Purine metabolism; Porphyrin metabolism; Terpenoid backbone biosynthesis
